Organism: Medicago truncatula
Source: MapMan bin assignment (PLAZA 5.0)

Genes assigned to this bin (2):
- Medtr1g087060
- Medtr7g115190

MapMan bin: RNA biosynthesis > RNA polymerase II-dependent transcription > transcription co-activation > MEDIATOR complex > tail module > component MED14
Identifier: 15.3.4.4.3.4
Parent bin: RNA biosynthesis > RNA polymerase II-dependent transcription > transcription co-activation > MEDIATOR complex > tail module
